MapMan bin: Protein translocation > mitochondrion > inner mitochondrion membrane presequence-dependent insertion system
Species: Actinidia chinensis
Database: MapMan bin assignment (PLAZA 5.0)
Identifier: 23.2.5
Parent bin: Protein translocation > mitochondrion
Child terms with annotated genes: Protein translocation > mitochondrion > inner mitochondrion membrane presequence-dependent insertion system > membrane insertase (Oxa1) (2)

Protein translocation > mitochondrion > inner mitochondrion membrane presequence-dependent insertion system > membrane insertase (Oxa1) (2):
Actinidia22155 Actinidia27317
